Menaquinone biosynthesis in Drosophila hydei

Class: Quinol/quinone metabolism. Proteins placed by automatic annotation (unreviewed entries).

Other members. Genes: LOC111602483 (A0A6J1M308)
